EMBL GEMs Algoriphagus zhangzhouensis DSM 25035: Glycerophospholipid metabolism
Organism: Algoriphagus zhangzhouensis DSM 25035
88 reactions and 13 genes.
The model file names no subsystems; reactions are grouped by the subsystem or pathway that their identifiers have in BiGG, VMH, KEGG or MetaCyc, so a group may be only a fragment of its pathway.

reaction | equation | compartment | EC | gene rule | PMID
2-acyl-glycerophospho-glycerol acyltransferase (n-C14:0) | 2-Acyl-sn-glycero-3-phosphoglycerol (n-C14:0) + ATP + Tetradecanoate (n-C14:0) => AMP + Phosphatidylglycerol (ditetradecanoyl, n-C14:0) + Diphosphate | cytosol | - | - | -
2-acyl-glycerophospho-glycerol acyltransferase (n-C16:1) | 2-Acyl-sn-glycero-3-phosphoglycerol (n-C16:1) + ATP + Hexadecenoate (n-C16:1) => AMP + Phosphatidylglycerol (dihexadec-9-enoyl, n-C16:1) + Diphosphate | cytosol | - | - | -
2-acyl-glycerophospho-glycerol acyltransferase (n-C18:0) | 2-Acyl-sn-glycero-3-phosphoglycerol (n-C18:0) + ATP + Octadecanoate (n-C18:0) => AMP + Phosphatidylglycerol (dioctadecanoyl, n-C18:0) + Diphosphate | cytosol | - | - | -
2-acyl-glycerophospho-glycerol acyltransferase (n-C18:1) | 2-Acyl-sn-glycero-3-phosphoglycerol (n-C18:1) + ATP + Octadecenoate (n-C18:1) => AMP + Phosphatidylglycerol (dioctadec-11-enoyl, n-C18:1) + Diphosphate | cytosol | - | - | -
Diacylglycerol kinase (n-C16:0) | 1,2-Diacyl-sn-glycerol (dihexadecanoyl, n-C16:0) + ATP => ADP + H+ + 1,2-dihexadecanoyl-sn-glycerol 3-phosphate | cytosol | 2.7.1.107 | - | -
CDP-diacylglycerol synthetase (n-C16:0) | CTP + H+ + 1,2-dihexadecanoyl-sn-glycerol 3-phosphate => CDP-1,2-dihexadecanoylglycerol + Diphosphate | cytosol | 2.7.7.41 | WP_073571022.1 or WP_073571246.1 | -
CDPPT160 | CDP-1,2-dihexadecanoylglycerol + Myo-Inositol => CMP + H+ + Phosphatidyl 1D myo inositol | cytosol | - | - | -
Phosphatidylserine syntase (n-C16:0) | CDP-1,2-dihexadecanoylglycerol + L-Serine => CMP + H+ + Phosphatidylserine (dihexadecanoyl, n-C16:0) | cytosol | 2.7.8.8 | WP_073572036.1 | -
Phosphatidylserine decarboxylase (n-C16:0) | H+ + Phosphatidylserine (dihexadecanoyl, n-C16:0) => CO2 + Phosphatidylethanolamine (dihexadecanoyl, n-C16:0) | cytosol | 4.1.1.65 | WP_073571020.1 | -
Glycerophosphodiester phosphodiesterase (Glycerophosphoglycerol) | Glycerophosphoglycerol + H2O => Glycerol + Glycerol 3-phosphate + H+ | cytosol | 3.1.4.46 | WP_073570671.1 or WP_073570745.1 or WP_073570776.1 | -
Glycerol-3-phosphate acyltransferase (C12:0) | Dodecanoyl-ACP (n-C12:0ACP) + Glycerol 3-phosphate => 1-dodecanoyl-sn-glycerol 3-phosphate + Acyl carrier protein | cytosol | 2.3.1.15 | - | -
1-tetradecanoyl-sn-glycerol 3-phosphate O-acyltransferase (n-C12:0) | 1-dodecanoyl-sn-glycerol 3-phosphate + Dodecanoyl-ACP (n-C12:0ACP) => Acyl carrier protein + 1,2-didodecanoyl-sn-glycerol 3-phosphate | cytosol | 2.3.1.51 | WP_073569915.1 | -
CDP-diacylglycerol synthetase (n-C12:0) | CTP + H+ + 1,2-didodecanoyl-sn-glycerol 3-phosphate => CDP-1,2-didodecanoylglycerol + Diphosphate | cytosol | 2.7.7.41 | WP_073571022.1 or WP_073571246.1 | -
Phosphatidylglycerol synthase (n-C12:0) | CDP-1,2-didodecanoylglycerol + Glycerol 3-phosphate => CMP + H+ + Phosphatidylglycerophosphate (didodecanoyl, n-C12:0) | cytosol | 2.7.8.5 | - | -
Phosphatidylglycerol phosphate phosphatase (n-C14:0) | H2O + Phosphatidylglycerophosphate (didodecanoyl, n-C12:0) => Phosphatidylglycerol (didodecanoyl, n-C12:0) + Phosphate | cytosol | 3.1.3.27 | - | -
Phosphatidylserine syntase (n-C12:0) | CDP-1,2-didodecanoylglycerol + L-Serine => CMP + H+ + Phosphatidylserine (didodecanoyl, n-C12:0) | cytosol | 2.7.8.8 | WP_073572036.1 | -
Phosphatidylserine decarboxylase (n-C12:0) | H+ + Phosphatidylserine (didodecanoyl, n-C12:0) => CO2 + Phosphatidylethanolamine (didodecanoyl, n-C12:0) | cytosol | 4.1.1.65 | WP_073571020.1 | -
Glycerol-3-phosphate acyltransferase (C14:0) | Glycerol 3-phosphate + Myristoyl-ACP (n-C14:0ACP) => 1-tetradecanoyl-sn-glycerol 3-phosphate + Acyl carrier protein | cytosol | 2.3.1.15 | - | -
1-tetradecanoyl-sn-glycerol 3-phosphate O-acyltransferase (n-C14:0) | 1-tetradecanoyl-sn-glycerol 3-phosphate + Myristoyl-ACP (n-C14:0ACP) => Acyl carrier protein + 1,2-ditetradecanoyl-sn-glycerol 3-phosphate | cytosol | 2.3.1.51 | WP_073569915.1 | -
CDP-diacylglycerol synthetase (n-C14:0) | CTP + H+ + 1,2-ditetradecanoyl-sn-glycerol 3-phosphate => CDP-1,2-ditetradecanoylglycerol + Diphosphate | cytosol | 2.7.7.41 | WP_073571022.1 or WP_073571246.1 | -
Phosphatidylserine syntase (n-C14:0) | CDP-1,2-ditetradecanoylglycerol + L-Serine => CMP + H+ + Phosphatidylserine (ditetradecanoyl, n-C14:0) | cytosol | - | WP_073572036.1 | -
Phosphatidylserine decarboxylase (n-C14:0) | H+ + Phosphatidylserine (ditetradecanoyl, n-C14:0) => CO2 + Phosphatidylethanolamine (ditetradecanoyl, n-C14:0) | cytosol | - | WP_073571020.1 | -
Glycerol-3-phosphate acyltransferase (C14:1) | Glycerol 3-phosphate + Cis-tetradec-7-enoyl-[acyl-carrier protein] (n-C14:1) => 1-tetradec-7-enoyl-sn-glycerol 3-phosphate + Acyl carrier protein | cytosol | 2.3.1.15 | - | -
1-tetradec-7-enoyl-sn-glycerol 3-phosphate O-acyltransferase (n-C14:1) | 1-tetradec-7-enoyl-sn-glycerol 3-phosphate + Cis-tetradec-7-enoyl-[acyl-carrier protein] (n-C14:1) => Acyl carrier protein + 1,2-ditetradec-7-enoyl-sn-glycerol 3-phosphate | cytosol | 2.3.1.51 | WP_073569915.1 | -
CDP-diacylglycerol synthetase (n-C14:1) | CTP + H+ + 1,2-ditetradec-7-enoyl-sn-glycerol 3-phosphate => CDP-1,2-ditetradec-7-enoylglycerol + Diphosphate | cytosol | 2.7.7.41 | WP_073571022.1 | -
Phosphatidylglycerol synthase (n-C14:1) | CDP-1,2-ditetradec-7-enoylglycerol + Glycerol 3-phosphate => CMP + H+ + Phosphatidylglycerophosphate (ditetradec-7-enoyl, n-C14:1) | cytosol | - | - | -
Phosphatidylglycerol phosphate phosphatase (n-C14:1) | H2O + Phosphatidylglycerophosphate (ditetradec-7-enoyl, n-C14:1) => Phosphatidylglycerol (ditetradec-7-enoyl, n-C14:1) + Phosphate | cytosol | - | - | -
Phosphatidylserine syntase (n-C14:1) | CDP-1,2-ditetradec-7-enoylglycerol + L-Serine => CMP + H+ + Phosphatidylserine (ditetradec-7-enoyl, n-C14:1) | cytosol | - | - | -
Phosphatidylserine decarboxylase (n-C14:1) | H+ + Phosphatidylserine (ditetradec-7-enoyl, n-C14:1) => CO2 + Phosphatidylethanolamine (ditetradec-7-enoyl, n-C14:1) | cytosol | - | WP_073571020.1 | -
Glycerol-3-phosphate acyltransferase (C16:0) | Glycerol 3-phosphate + Palmitoyl-ACP (n-C16:0ACP) => 1-hexadecanoyl-sn-glycerol 3-phosphate + Acyl carrier protein | cytosol | 2.3.1.15 | WP_073570106.1 | -
1-hexadecanoyl-sn-glycerol 3-phosphate O-acyltransferase (n-C16:0) | 1-hexadecanoyl-sn-glycerol 3-phosphate + Palmitoyl-ACP (n-C16:0ACP) => Acyl carrier protein + 1,2-dihexadecanoyl-sn-glycerol 3-phosphate | cytosol | 2.3.1.51 | WP_073569915.1 | -
Glycerol-3-phosphate acyltransferase (C16:1) | Glycerol 3-phosphate + Cis-hexadec-9-enoyl-[acyl-carrier protein] (n-C16:1) => 1-hexadec-9-enoyl-sn-glycerol 3-phosphate + Acyl carrier protein | cytosol | 2.3.1.15 | WP_073570106.1 | -
1-hexadec-7-enoyl-sn-glycerol 3-phosphate O-acyltransferase (n-C16:1) | 1-hexadec-9-enoyl-sn-glycerol 3-phosphate + Cis-hexadec-9-enoyl-[acyl-carrier protein] (n-C16:1) => Acyl carrier protein + 1,2-dihexadec-9-enoyl-sn-glycerol 3-phosphate | cytosol | 2.3.1.51 | WP_073569915.1 | -
CDP-diacylglycerol synthetase (n-C16:1) | CTP + H+ + 1,2-dihexadec-9-enoyl-sn-glycerol 3-phosphate => CDP-1,2-dihexadec-9-enoylglycerol + Diphosphate | cytosol | 2.7.7.41 | WP_073571022.1 or WP_073571246.1 | -
Phosphatidylserine syntase (n-C16:1) | CDP-1,2-dihexadec-9-enoylglycerol + L-Serine => CMP + H+ + Phosphatidylserine (dihexadec-9-enoyl, n-C16:1) | cytosol | 2.7.8.8 | WP_073572036.1 | -
Phosphatidylserine decarboxylase (n-C16:1) | H+ + Phosphatidylserine (dihexadec-9-enoyl, n-C16:1) => CO2 + Phosphatidylethanolamine (dihexadec-9enoyl, n-C16:1) | cytosol | 4.1.1.65 | WP_073571020.1 | -
Glycerol-3-phosphate acyltransferase (C18:0) | Glycerol 3-phosphate + Octadecanoyl-ACP (n-C18:0ACP) => 1-octadecanoyl-sn-glycerol 3-phosphate + Acyl carrier protein | cytosol | 2.3.1.15 | WP_073570106.1 | -
1-octadecanoyl-sn-glycerol 3-phosphate O-acyltransferase (n-C18:0) | 1-octadecanoyl-sn-glycerol 3-phosphate + Octadecanoyl-ACP (n-C18:0ACP) => Acyl carrier protein + 1,2-dioctadecanoyl-sn-glycerol 3-phosphate | cytosol | 2.3.1.51 | WP_073569915.1 | -
CDP-diacylglycerol synthetase (n-C18:0) | CTP + H+ + 1,2-dioctadecanoyl-sn-glycerol 3-phosphate => CDP-1,2-dioctadecanoylglycerol + Diphosphate | cytosol | 2.7.7.41 | WP_073571022.1 or WP_073571246.1 | -
Phosphatidylserine syntase (n-C18:0) | CDP-1,2-dioctadecanoylglycerol + L-Serine => CMP + H+ + Phosphatidylserine (dioctadecanoyl, n-C18:0) | cytosol | 2.7.8.8 | WP_073572036.1 | -
Phosphatidylserine decarboxylase (n-C18:0) | H+ + Phosphatidylserine (dioctadecanoyl, n-C18:0) => CO2 + Phosphatidylethanolamine (dioctadecanoyl, n-C18:0) | cytosol | 4.1.1.65 | WP_073571020.1 | -
Glycerol-3-phosphate acyltransferase (C18:1) | Glycerol 3-phosphate + Cis-octadec-11-enoyl-[acyl-carrier protein] (n-C18:1) => 1-octadec-11-enoyl-sn-glycerol 3-phosphate + Acyl carrier protein | cytosol | 2.3.1.15 | WP_073570106.1 | -
1-octadec-7-enoyl-sn-glycerol 3-phosphate O-acyltransferase (n-C18:1) | 1-octadec-11-enoyl-sn-glycerol 3-phosphate + Cis-octadec-11-enoyl-[acyl-carrier protein] (n-C18:1) => Acyl carrier protein + 1,2-dioctadec-11-enoyl-sn-glycerol 3-phosphate | cytosol | 2.3.1.51 | WP_073569915.1 | -
CDP-diacylglycerol synthetase (n-C18:1) | CTP + H+ + 1,2-dioctadec-11-enoyl-sn-glycerol 3-phosphate => CDP-1,2-dioctadec-11-enoylglycerol + Diphosphate | cytosol | 2.7.7.41 | WP_073571022.1 or WP_073571246.1 | -
Phosphatidylserine syntase (n-C18:1) | CDP-1,2-dioctadec-11-enoylglycerol + L-Serine => CMP + H+ + Phosphatidylserine (dioctadec-11-enoyl, n-C18:1) | cytosol | 2.7.8.8 | WP_073572036.1 | -
Phosphatidylserine decarboxylase (n-C18:1) | H+ + Phosphatidylserine (dioctadec-11-enoyl, n-C18:1) => CO2 + Phosphatidylethanolamine (dioctadec-11-enoyl, n-C18:1) | cytosol | 4.1.1.65 | WP_073571020.1 | -
Glycerol-3-phosphate dehydrogenase (NAD) | Glycerol 3-phosphate + NAD+ <=> Dihydroxyacetone phosphate + H+ + NADH | cytosol | 1.1.1.94 | WP_073570145.1 or WP_073571695.1 | -
Lysophospholipase L2 (2-acylglycerophosphoethanolamine, n-C16:0) | 2-Acyl-sn-glycero-3-phosphoethanolamine (n-C16:0) + H2O => Sn-Glycero-3-phosphoethanolamine + H+ + Hexadecanoate (n-C16:0) | cytosol | 3.1.1.5 | WP_073571917.1 | -
Glycerophosphodiester phosphodiesterase (Glycerophosphoethanolamine) | Sn-Glycero-3-phosphoethanolamine + H2O => Ethanolamine + Glycerol 3-phosphate + H+ | cytosol | 3.1.4.46 | WP_073570671.1 or WP_073570745.1 or WP_073570776.1 | -
2-acyl-glycerophospho-glycerol acyltransferase (n-C16:0) | 2-Acyl-sn-glycero-3-phosphoglycerol (n-C16:0) + ATP + Hexadecanoate (n-C16:0) => AMP + Phosphatidylglycerol (dihexadecanoyl, n-C16:0) + Diphosphate | cytosol | - | - | -
Phosphatidylglycerol phosphate phosphatase (periplasm, n-C14:1) | H2O + Phosphatidylglycerophosphate (ditetradec-7-enoyl, n-C14:1) => Phosphatidylglycerol (ditetradec-7-enoyl, n-C14:1) + Phosphate | periplasm | - | - | -
Phospholipase A2 (phosphatidylglycerol, n-C14:1) (periplasm) | H2O + Phosphatidylglycerol (ditetradec-7-enoyl, n-C14:1) => 1-Acyl-sn-glycero-3-phosphoglycerol (n-C14:1) + H+ + Tetradecenoate (n-C14:1) | periplasm | - | - | -
Lysophospholipase L1 (2-acylglycerophosphoglycerol, n-C14:1) (periplasm) | 1-Acyl-sn-glycero-3-phosphoglycerol (n-C14:1) + H2O => Glycerophosphoglycerol + H+ + Tetradecenoate (n-C14:1) | periplasm | - | WP_073572369.1 | -
Glycerophosphodiester phosphodiesterase (Glycerophosphoglycerol) | Glycerophosphoglycerol + H2O => Glycerol + Glycerol 3-phosphate + H+ | periplasm | 3.1.4.46 | - | -
Phospholipase A1 (phosphatidylethanolamine, n-C16:0) (periplasm) | H2O + Phosphatidylethanolamine (dihexadecanoyl, n-C16:0) => 2-Acyl-sn-glycero-3-phosphoethanolamine (n-C16:0) + H+ + Hexadecanoate (n-C16:0) | periplasm | 3.1.1.32 | - | -
Phospholipase A1 (phosphatidylglycerol, n-C14:0) (periplasm) | H2O + Phosphatidylglycerol (ditetradecanoyl, n-C14:0) => 2-Acyl-sn-glycero-3-phosphoglycerol (n-C14:0) + H+ + Tetradecanoate (n-C14:0) | periplasm | - | - | -
Phospholipase A1 (phosphatidylglycerol, n-C16:0) (periplasm) | H2O + Phosphatidylglycerol (dihexadecanoyl, n-C16:0) => 2-Acyl-sn-glycero-3-phosphoglycerol (n-C16:0) + H+ + Hexadecanoate (n-C16:0) | periplasm | - | - | -
Phospholipase A1 (phosphatidylglycerol, n-C16:1) (periplasm) | H2O + Phosphatidylglycerol (dihexadec-9-enoyl, n-C16:1) => 2-Acyl-sn-glycero-3-phosphoglycerol (n-C16:1) + H+ + Hexadecenoate (n-C16:1) | periplasm | - | - | -
Phospholipase A1 (phosphatidylglycerol, n-C18:0) (periplasm) | H2O + Phosphatidylglycerol (dioctadecanoyl, n-C18:0) => 2-Acyl-sn-glycero-3-phosphoglycerol (n-C18:0) + H+ + Octadecanoate (n-C18:0) | periplasm | - | - | -
Phospholipase A1 (phosphatidylglycerol, n-C18:1) (periplasm) | H2O + Phosphatidylglycerol (dioctadec-11-enoyl, n-C18:1) => 2-Acyl-sn-glycero-3-phosphoglycerol (n-C18:1) + H+ + Octadecenoate (n-C18:1) | periplasm | - | - | -
Phospholipase A2 (phosphatidate, n-C12:0) (periplasm) | H2O + 1,2-didodecanoyl-sn-glycerol 3-phosphate => 1-dodecanoyl-sn-glycerol 3-phosphate + Dodecanoate (n-C12:0) + H+ | periplasm | 3.1.1.4 | - | -
Lysophospholipase L1 (2-acylglycerophosphotidate, n-C12:0) (periplasm) | 1-dodecanoyl-sn-glycerol 3-phosphate + H2O => Dodecanoate (n-C12:0) + Glycerol 3-phosphate + H+ | periplasm | 3.1.1.5 | WP_073572369.1 | -
Phospholipase A2 (phosphatidate, n-C14:0) (periplasm) | H2O + 1,2-ditetradecanoyl-sn-glycerol 3-phosphate => 1-tetradecanoyl-sn-glycerol 3-phosphate + H+ + Tetradecanoate (n-C14:0) | periplasm | 3.1.1.4 | - | -
Lysophospholipase L1 (2-acylglycerophosphotidate, n-C14:0) (periplasm) | 1-tetradecanoyl-sn-glycerol 3-phosphate + H2O => Glycerol 3-phosphate + H+ + Tetradecanoate (n-C14:0) | periplasm | 3.1.1.5 | WP_073572369.1 | -
Phospholipase A2 (phosphatidate, n-C14:1) (periplasm) | H2O + 1,2-ditetradec-7-enoyl-sn-glycerol 3-phosphate => 1-tetradec-7-enoyl-sn-glycerol 3-phosphate + H+ + Tetradecenoate (n-C14:1) | periplasm | 3.1.1.4 | - | -
Lysophospholipase L1 (2-acylglycerophosphotidate, n-C14:1) (periplasm) | 1-tetradec-7-enoyl-sn-glycerol 3-phosphate + H2O => Glycerol 3-phosphate + H+ + Tetradecenoate (n-C14:1) | periplasm | 3.1.1.5 | WP_073572369.1 | -
Phospholipase A2 (phosphatidate, n-C16:0) (periplasm) | H2O + 1,2-dihexadecanoyl-sn-glycerol 3-phosphate => 1-hexadecanoyl-sn-glycerol 3-phosphate + H+ + Hexadecanoate (n-C16:0) | periplasm | 3.1.1.4 | - | -
Lysophospholipase L1 (2-acylglycerophosphotidate, n-C16:0) (periplasm) | 1-hexadecanoyl-sn-glycerol 3-phosphate + H2O => Glycerol 3-phosphate + H+ + Hexadecanoate (n-C16:0) | periplasm | 3.1.1.5 | WP_073572369.1 | -
Phospholipase A2 (phosphatidate, n-C16:1) (periplasm) | H2O + 1,2-dihexadec-9-enoyl-sn-glycerol 3-phosphate => 1-hexadec-9-enoyl-sn-glycerol 3-phosphate + H+ + Hexadecenoate (n-C16:1) | periplasm | - | - | -
Lysophospholipase L1 (2-acylglycerophosphotidate, n-C16:1) (periplasm) | 1-hexadec-9-enoyl-sn-glycerol 3-phosphate + H2O => Glycerol 3-phosphate + H+ + Hexadecenoate (n-C16:1) | periplasm | - | WP_073572369.1 | -
Phospholipase A2 (phosphatidate, n-C18:0) (periplasm) | H2O + 1,2-dioctadecanoyl-sn-glycerol 3-phosphate => 1-octadecanoyl-sn-glycerol 3-phosphate + H+ + Octadecanoate (n-C18:0) | periplasm | 3.1.1.4 | - | -
Lysophospholipase L1 (2-acylglycerophosphotidate, n-C18:0) (periplasm) | 1-octadecanoyl-sn-glycerol 3-phosphate + H2O => Glycerol 3-phosphate + H+ + Octadecanoate (n-C18:0) | periplasm | 3.1.1.5 | WP_073572369.1 | -
Phospholipase A2 (phosphatidate, n-C18:1) (periplasm) | H2O + 1,2-dioctadec-11-enoyl-sn-glycerol 3-phosphate => 1-octadec-11-enoyl-sn-glycerol 3-phosphate + H+ + Octadecenoate (n-C18:1) | periplasm | - | - | -
Lysophospholipase L1 (2-acylglycerophosphotidate, n-C18:1) (periplasm) | 1-octadec-11-enoyl-sn-glycerol 3-phosphate + H2O => Glycerol 3-phosphate + H+ + Octadecenoate (n-C18:1) | periplasm | - | WP_073572369.1 | -
Phospholipase A2 (phosphatidylethanolamine, n-C12:0) (periplasm) | H2O + Phosphatidylethanolamine (didodecanoyl, n-C12:0) => 1-Acyl-sn-glycero-3-phosphoethanolamine (n-C12:0) + Dodecanoate (n-C12:0) + H+ | periplasm | - | - | -
Lysophospholipase L1 (2-acylglycerophosphoethanolamine, n-C12:0) (periplasm) | 1-Acyl-sn-glycero-3-phosphoethanolamine (n-C12:0) + H2O => Dodecanoate (n-C12:0) + Sn-Glycero-3-phosphoethanolamine + H+ | periplasm | - | WP_073572369.1 | -
Phospholipase A2 (phosphatidylethanolamine, n-C14:0) (periplasm) | H2O + Phosphatidylethanolamine (ditetradecanoyl, n-C14:0) => 1-Acyl-sn-glycero-3-phosphoethanolamine (n-C14:0) + H+ + Tetradecanoate (n-C14:0) | periplasm | - | - | -
Lysophospholipase L1 (2-acylglycerophosphoethanolamine, n-C14:0) (periplasm) | 1-Acyl-sn-glycero-3-phosphoethanolamine (n-C14:0) + H2O => Sn-Glycero-3-phosphoethanolamine + H+ + Tetradecanoate (n-C14:0) | periplasm | - | WP_073572369.1 | -
Phospholipase A2 (phosphatidylethanolamine, n-C14:1) (periplasm) | H2O + Phosphatidylethanolamine (ditetradec-7-enoyl, n-C14:1) => 1-Acyl-sn-glycero-3-phosphoethanolamine (n-C14:1) + H+ + Tetradecenoate (n-C14:1) | periplasm | - | - | -
Lysophospholipase L1 (2-acylglycerophosphoethanolamine, n-C14:1) (periplasm) | 1-Acyl-sn-glycero-3-phosphoethanolamine (n-C14:1) + H2O => Sn-Glycero-3-phosphoethanolamine + H+ + Tetradecenoate (n-C14:1) | periplasm | - | WP_073572369.1 | -
Phospholipase A2 (phosphatidylethanolamine, n-C16:1) (periplasm) | H2O + Phosphatidylethanolamine (dihexadec-9enoyl, n-C16:1) => 1-Acyl-sn-glycero-3-phosphoethanolamine (n-C16:1) + H+ + Hexadecenoate (n-C16:1) | periplasm | - | - | -
Lysophospholipase L1 (2-acylglycerophosphoethanolamine, n-C16:1) (periplasm) | 1-Acyl-sn-glycero-3-phosphoethanolamine (n-C16:1) + H2O => Sn-Glycero-3-phosphoethanolamine + H+ + Hexadecenoate (n-C16:1) | periplasm | - | WP_073572369.1 | -
Phospholipase A2 (phosphatidylethanolamine, n-C18:0) (periplasm) | H2O + Phosphatidylethanolamine (dioctadecanoyl, n-C18:0) => 1-Acyl-sn-glycero-3-phosphoethanolamine (n-C18:0) + H+ + Octadecanoate (n-C18:0) | periplasm | - | - | -
Lysophospholipase L1 (2-acylglycerophosphoethanolamine, n-C18:0) (periplasm) | 1-Acyl-sn-glycero-3-phosphoethanolamine (n-C18:0) + H2O => Sn-Glycero-3-phosphoethanolamine + H+ + Octadecanoate (n-C18:0) | periplasm | - | WP_073572369.1 | -
Phospholipase A2 (phosphatidylethanolamine, n-C18:1) (periplasm) | H2O + Phosphatidylethanolamine (dioctadec-11-enoyl, n-C18:1) => 1-Acyl-sn-glycero-3-phosphoethanolamine (n-C18:1) + H+ + Octadecenoate (n-C18:1) | periplasm | - | - | -
Lysophospholipase L1 (2-acylglycerophosphoethanolamine, n-C18:1) (periplasm) | 1-Acyl-sn-glycero-3-phosphoethanolamine (n-C18:1) + H2O => Sn-Glycero-3-phosphoethanolamine + H+ + Octadecenoate (n-C18:1) | periplasm | - | WP_073572369.1 | -
Phospholipase A2 (phosphatidylglycerol, n-C12:0) (periplasm) | H2O + Phosphatidylglycerol (didodecanoyl, n-C12:0) => 1-Acyl-sn-glycero-3-phosphoglycerol (n-C12:0) + Dodecanoate (n-C12:0) + H+ | periplasm | - | - | -
Lysophospholipase L1 (2-acylglycerophosphoglycerol, n-C12:0) (periplasm) | 1-Acyl-sn-glycero-3-phosphoglycerol (n-C12:0) + H2O => Dodecanoate (n-C12:0) + Glycerophosphoglycerol + H+ | periplasm | - | WP_073572369.1 | -

Genes: WP_073569915.1, WP_073571022.1, WP_073571246.1, WP_073570106.1, WP_073570145.1, WP_073571695.1, WP_073570671.1, WP_073570745.1, WP_073570776.1, WP_073572369.1, WP_073571917.1, WP_073571020.1, WP_073572036.1